CTP biosynthesis via de novo pathway in Spiroplasma chinense

Class: Pyrimidine metabolism. Proteins placed by automatic annotation (unreviewed entries).

Sub-pathway: UDP from UMP (UMPK route)
Step 1 of 1: UMP kinase (EC 2.7.4.22). Genes: pyrH (SCHIN_v1c03950, A0A5B9Y6A9)
  UMP + ATP = UDP + ADP [RHEA:24400]

Sub-pathway: CTP from UDP
Step 2 of 2: CTP synthase (glutamine hydrolyzing) (EC 6.3.4.2). Genes: pyrG (SCHIN_v1c11920, A0A5B9Y6B1)
  UTP + L-glutamine + ATP + H2O = CTP + L-glutamate + ADP + phosphate + 2 H(+) [RHEA:26426]
  UTP + NH4(+) + ATP = CTP + ADP + phosphate + 2 H(+) [RHEA:16597]
  L-glutamine + H2O = L-glutamate + NH4(+) [RHEA:15889]
